AGORA2 Trabulsiella guamensis ATCC 49490: Alanine and aspartate metabolism
Organism: Trabulsiella guamensis ATCC 49490
12 reactions and 23 genes.

- L-alanine <=> D-alanine in the cytosol. Alanine Racemase (EC 5.1.1.1), encoded by g.244739.CDS.2401 or g.244739.CDS.25 or (g.244739.CDS.2242 or g.244739.CDS.2079).
- 2 D-alanine + ATP => ADP + D-Alanyl-D-alanine + H+ + phosphate in the cytosol. D-alanine--D-alanine ligase (EC 6.3.2.4), no gene assigned.
- D-alanine + FAD + H2O => FADH2 + Ammonium + Pyruvate in the cytosol. D-Amino acid dehydrogenase (EC 1.4.99.1), encoded by g.244739.CDS.194.
- N-acetyl-L-aspartate(2-) + H2O => Acetate + L-aspartate in the cytosol. N-Acetyl-L-Aspartate Amidohydrolase (EC 3.5.1.15), encoded by g.244739.CDS.832.
- L-aspartate + ATP + L-citrulline => AMP + N(omega)-(L-Arginino)succinate + H+ + Diphosphate in the cytosol. Argininosuccinate Synthase (EC 6.3.4.5), encoded by g.244739.CDS.4183.
- N(omega)-(L-Arginino)succinate <=> L-arginine + Fumarate in the cytosol. Argininosuccinate Lyase (EC 4.3.2.1), encoded by g.244739.CDS.3565.
- L-aspartate + ATP + L-glutamine + H2O => AMP + L-asparagine + L-glutamate + H+ + Diphosphate in the cytosol. Asparagine Synthase (Glutamine-Hydrolysing) (EC 6.3.5.4), encoded by g.244739.CDS.3873.
- L-aspartate + ATP + Ammonium <=> ADP + L-asparagine + H+ + phosphate in the cytosol. L Aspartate ammonia ligase ADP forming, encoded by g.244739.CDS.4270.
- L-asparagine + H2O => L-aspartate + Ammonium in the cytosol. L-Asparagine Amidohydrolase / Cyanoamino Acid Metabolism / Nitrogen Metabolism Ec:3.5.1.1 Ec:3.5.1.38, encoded by g.244739.CDS.2001 or g.244739.CDS.324 or g.244739.CDS.1812 or g.244739.CDS.2521.
- L-aspartate + ATP + Ammonium => AMP + L-asparagine + H+ + Diphosphate in the cytosol. asparagine synthetase (EC 6.3.1.1), encoded by g.244739.CDS.3641.
- L-aspartate => Fumarate + Ammonium in the cytosol. L-aspartase (EC 4.3.1.1), encoded by g.244739.CDS.2668.
- 2-Oxoglutarate + L-aspartate <=> L-glutamate + Oxaloacetate in the cytosol. Aspartate Transaminase (EC 2.6.1.1), encoded by g.244739.CDS.4624 or g.244739.CDS.1552 or g.244739.CDS.177 or g.244739.CDS.2657 or g.244739.CDS.1342 or g.244739.CDS.4243 or g.244739.CDS.18.

Genes: g.244739.CDS.2401, g.244739.CDS.25, g.244739.CDS.2242, g.244739.CDS.2079, g.244739.CDS.3565, g.244739.CDS.4183, g.244739.CDS.3873, g.244739.CDS.3641, g.244739.CDS.4270, g.244739.CDS.2668, g.244739.CDS.4624, g.244739.CDS.1552, g.244739.CDS.177, g.244739.CDS.2657, g.244739.CDS.1342, g.244739.CDS.4243, g.244739.CDS.18, g.244739.CDS.194, g.244739.CDS.832, g.244739.CDS.2001, g.244739.CDS.324, g.244739.CDS.1812, g.244739.CDS.2521